One subsystem of EMBL GEMs Desulfosporosinus orientis DSM 765, a genome-scale metabolic model of Desulfosporosinus orientis DSM 765: 12 reactions and 7 genes.
The model file names no subsystems; reactions are grouped by the subsystem or pathway that their identifiers have in BiGG, VMH, KEGG or MetaCyc, so a group may be only a fragment of its pathway.

- H2O + Two disacharide linked murein units, tetrapeptide corsslinked tetrapeptide (A2pm->D-ala) (middle of chain) → Two linked disacharide tetrapeptide murein units (uncrosslinked, middle of chain) in the periplasm. Murein D,D-endopeptidase (murein4px4p) (periplasm), no gene assigned.
- Two linked disacharide tetrapeptide murein units (uncrosslinked, middle of chain) → 2 N-Acetyl-D-glucosamine(anhydrous)N-Acetylmuramyl-tetrapeptide in the periplasm. Murein lytic transglycosylase (murein4p4p) (periplasm), encoded by WP_014185875.1 or WP_081468601.1.
- N-Acetyl-D-glucosamine(anhydrous)N-Acetylmuramyl-tetrapeptide + H2O → L-alanine-D-glutamate-meso-2,6-diaminoheptanedioate-D-alanine + N-Acetyl-D-glucosamine(anhydrous)N-Acetylmuramic acid in the periplasm. N-Acetyl-D-glucosamine(anhydrous)N-Acetylmuramyl-tetrapeptide amidase (periplasm), encoded by WP_014186770.1.
- H2O + Two disacharide linked murein units, tripeptide crosslinked tripeptide (A2pm->A2pm) (middle of chain) → Two linked disacharide tripeptide murein units (uncrosslinked, middle of chain) in the periplasm. Murein L,D-endopeptidase (murein3px3p) (periplasm), encoded by WP_014186780.1 or WP_014186826.1 or WP_014187664.1.
- Two linked disacharide tripeptide murein units (uncrosslinked, middle of chain) → 2 N-Acetyl-D-glucosamine(anhydrous)N-Acetylmuramyl-tripeptide in the periplasm. Murein lytic transglycosylase (murein3p3p) (periplasm), encoded by WP_014185875.1 or WP_081468601.1.
- N-Acetyl-D-glucosamine(anhydrous)N-Acetylmuramyl-tripeptide + H2O → L-alanine-D-glutamate-meso-2,6-diaminoheptanedioate + N-Acetyl-D-glucosamine(anhydrous)N-Acetylmuramic acid in the periplasm. N-Acetyl-D-glucosamine(anhydrous)N-Acetylmuramyl-tripeptide amidase (periplasm), encoded by WP_014186770.1.
- ATP [cytosol] + H2O [cytosol] + L-alanine-D-glutamate-meso-2,6-diaminoheptanedioate [periplasm] → L-alanine-D-glutamate-meso-2,6-diaminoheptanedioate [cytosol] + ADP [cytosol] + H+ [cytosol] + Phosphate [cytosol]. Tripeptide (LalaDgluMdap) transport via ABC system (periplasm), no gene assigned.
- L-alanine-D-glutamate-meso-2,6-diaminoheptanedioate + H2O → Meso-2,6-Diaminoheptanedioate + L-alanine-D-glutamate in the cytosol. L-alanyl-gamma-D-glutamyl-meso-diaminopimelate hydrolase, no gene assigned.
- L-alanine-D-glutamate ⇌ L-alanine-L-glutamate in the cytosol. L-alanyl-gamma-glutamate epimerase (EC 5.1.1.20), no gene assigned.
- L-alanine-L-glutamate + H2O → L-Alanine + L-Glutamate in the cytosol. L-alanyl-gamma-L-glutamate peptidase (EC 3.4.13.18), encoded by WP_014183402.1.
- H2O + Two disacharide linked murein units, pentapeptide corsslinked tripeptide (A2pm->A2pm) (middle of chain) → Two linked disacharide pentapeptide and tripeptide murein units (uncrosslinked, middle of chain) in the periplasm. Murein L,D-endopeptidase (murein5px3p) (periplasm), encoded by WP_014186780.1 or WP_014186826.1 or WP_014187664.1.
- Two linked disacharide tetrapeptide and tripeptide murein units (uncrosslinked, middle of chain) → N-Acetyl-D-glucosamine(anhydrous)N-Acetylmuramyl-tripeptide + N-Acetyl-D-glucosamine(anhydrous)N-Acetylmuramyl-tetrapeptide in the periplasm. Murein lytic transglycosylase (murein4p3p) (periplasm), encoded by WP_014185875.1 or WP_081468601.1.

Subsystem: Murein Recycling